Phytoene biosynthesis in Streptomyces qinglanensis

Class: Carotenoid biosynthesis. Proteins placed by automatic annotation (unreviewed entries).

Other members. Genes: SAMN05421870_105236 (A0A1H9T0J0), SAMN05421870_106255 (A0A1H9TLB3)
